Urea degradation in Blautia segnis

Class: Nitrogen metabolism. Proteins placed by automatic annotation (unreviewed entries).

Sub-pathway: CO(2) and NH(3) from urea (urease route)
Step 1 of 1: urease (EC 3.5.1.5). Genes: ureC (H8S54_01625, A0A8I0A7G4), ureB (H8S54_01620, A0A8I0DQJ0), ureA (H8S54_01615, A0A8I0DQR6)
  urea + 2 H2O + H(+) = hydrogencarbonate + 2 NH4(+) [RHEA:20557]
